Thiamine diphosphate biosynthesis in Microcella putealis

Class: Cofactor biosynthesis. Proteins placed by automatic annotation (unreviewed entries).

Sub-pathway: 4-amino-2-methyl-5-diphosphomethylpyrimidine from 5-amino-1-(5-phospho-D-ribosyl)imidazole
Step 2 of 3: hydroxymethylpyrimidine kinase (EC 2.7.1.49); phosphooxymethylpyrimidine kinase (EC 2.7.4.7). Genes: EV141_2389 (A0A4Q7LHB8), EV141_0159 (A0A4Q7LV29)
  4-amino-5-hydroxymethyl-2-methylpyrimidine + ATP = 4-amino-2-methyl-5-(phosphooxymethyl)pyrimidine + ADP + H(+) [RHEA:23096]
  4-amino-2-methyl-5-(phosphooxymethyl)pyrimidine + ATP = 4-amino-2-methyl-5-(diphosphooxymethyl)pyrimidine + ADP [RHEA:19893]

Sub-pathway: 4-methyl-5-(2-phosphoethyl)-thiazole from 5-(2-hydroxyethyl)-4-methylthiazole
Step 1 of 1: hydroxyethylthiazole kinase (EC 2.7.1.50). Genes: thiM (EV141_0161, A0A4Q7LXI2)
  5-(2-hydroxyethyl)-4-methylthiazole + ATP = 4-methyl-5-(2-phosphooxyethyl)-thiazole + ADP + H(+) [RHEA:24212]

Sub-pathway: thiamine phosphate from 4-amino-2-methyl-5-diphosphomethylpyrimidine and 4-methyl-5-(2-phosphoethyl)-thiazole
Step 1 of 1: thiamine phosphate synthase (EC 2.5.1.3). Genes: thiE (EV141_0160, A0A4Q7LWT3)
  2-[(2R,5Z)-2-carboxy-4-methylthiazol-5(2H)-ylidene]ethyl phosphate + 4-amino-2-methyl-5-(diphosphooxymethyl)pyrimidine + 2 H(+) = thiamine phosphate + CO2 + diphosphate [RHEA:47844]
  4-methyl-5-(2-phosphooxyethyl)-thiazole + 4-amino-2-methyl-5-(diphosphooxymethyl)pyrimidine + H(+) = thiamine phosphate + diphosphate [RHEA:22328]
  2-(2-carboxy-4-methylthiazol-5-yl)ethyl phosphate + 4-amino-2-methyl-5-(diphosphooxymethyl)pyrimidine + 2 H(+) = thiamine phosphate + CO2 + diphosphate [RHEA:47848]
Step 1 of 1: thiamine phosphate synthase (EC 2.5.1.3). Genes: thiE (EV141_2388, A0A4Q7LH48)
  2-(2-carboxy-4-methylthiazol-5-yl)ethyl phosphate + 4-amino-2-methyl-5-(diphosphooxymethyl)pyrimidine + 2 H(+) = thiamine phosphate + CO2 + diphosphate [RHEA:47848]
  2-[(2R,5Z)-2-carboxy-4-methylthiazol-5(2H)-ylidene]ethyl phosphate + 4-amino-2-methyl-5-(diphosphooxymethyl)pyrimidine + 2 H(+) = thiamine phosphate + CO2 + diphosphate [RHEA:47844]
  4-methyl-5-(2-phosphooxyethyl)-thiazole + 4-amino-2-methyl-5-(diphosphooxymethyl)pyrimidine + H(+) = thiamine phosphate + diphosphate [RHEA:22328]

Sub-pathway: thiamine diphosphate from thiamine phosphate
Step 1 of 1: thiamine-phosphate kinase (EC 2.7.4.16). Genes: thiL (EV141_0684, A0A4Q7LZ46)
  thiamine phosphate + ATP = thiamine diphosphate + ADP [RHEA:15913]

Not placed at a step:
Member: glycine oxidase (EC 1.4.3.19). Genes: EV141_2387 (A0A4Q7LH84)
  glycine + O2 + H2O = glyoxylate + H2O2 + NH4(+) [RHEA:11532]
Member: phosphomethylpyrimidine synthase (EC 4.1.99.17). Genes: thiC (EV141_2390, A0A4Q7LGS9)
  5-amino-1-(5-phospho-beta-D-ribosyl)imidazole + S-adenosyl-L-methionine = 4-amino-2-methyl-5-(phosphooxymethyl)pyrimidine + CO + 5'-deoxyadenosine + formate + L-methionine + 3 H(+) [RHEA:24840]
Member: thiazole synthase (EC 2.8.1.10). Genes: thiG (EV141_2385, A0A4Q7LJ13)
  [ThiS sulfur-carrier protein]-C-terminal-Gly-aminoethanethioate + 2-iminoacetate + 1-deoxy-D-xylulose 5-phosphate = [ThiS sulfur-carrier protein]-C-terminal Gly-Gly + 2-[(2R,5Z)-2-carboxy-4-methylthiazol-5(2H)-ylidene]ethyl phosphate + 2 H2O + H(+) [RHEA:26297]
